Organism: Cocos nucifera. Proteins placed by automatic annotation (unreviewed entries).

Sub-pathway: L-glutamate from 2-oxoglutarate and L-glutamine (NAD(+) route)
Step 1 of 1: glutamate synthase (NADH) (EC 1.4.1.14). Genes: COCNU_03G013130 (A0A8K0I417)
  2 L-glutamate + NAD(+) = L-glutamine + 2-oxoglutarate + NADH + H(+) [RHEA:13753]

Pathway: L-glutamate biosynthesis via GLT pathway (amino-acid biosynthesis) in Cocos nucifera.
